Organism: Rattus norvegicus (translated from human by orthology)
Evidence: text mining, prediction, high-throughput screens or automatic expansion of pathway diagrams; not curated as such by hand

Text-mined or predicted regulation:
1. A6IQA5 induces transcription of [this gene product] [ExTRI; PMID 20074681]
2. Transcription factors without a cited paper, each regulates transcription of [this gene product]: A0A8I5ZMQ8, Prdm14, Tfap2c [PAZAR, DoRothEA confidence D]; Lef1 [ReMap, DoRothEA confidence D]; Suz12 [ENCODE-proximal]

Target: Sox14
Identifier: B7SZV3